A KEGG organism pathway
Organism: Brachybacterium ginsengisoli (Prokaryotes > Bacteria > Actinomycetota > Brachybacterium)
The steps and any description are KEGG's general ones. This genome's genes are matched to them by orthology.

[Reactions]
* L-Aspartate => 4-Phospho-L-aspartate. ATP + L-Aspartate <=> ADP + 4-Phospho-L-aspartate (R00480, EC 2.7.2.4). Catalysed by aspartate kinase: CFK41_02225.
* Pyruvate + L-Aspartate 4-semialdehyde => (2S,4S)-4-Hydroxy-2,3,4,5-tetrahydrodipicolinate. L-Aspartate 4-semialdehyde + Pyruvate <=> (2S,4S)-4-Hydroxy-2,3,4,5-tetrahydrodipicolinate + H2O (R10147, EC 4.3.3.7). Catalysed by 4-hydroxy-tetrahydrodipicolinate synthase: dapA (CFK41_11670), CFK41_14080, CFK41_14550, CFK41_14670, CFK41_12785.
* (2S,4S)-4-Hydroxy-2,3,4,5-tetrahydrodipicolinate => 2,3,4,5-Tetrahydrodipicolinate. 2,3,4,5-Tetrahydrodipicolinate + NAD+ + H2O <=> (2S,4S)-4-Hydroxy-2,3,4,5-tetrahydrodipicolinate + NADH + H+ (R04198, EC 1.17.1.8). Catalysed by 4-hydroxy-tetrahydrodipicolinate reductase: CFK41_11700.
* (2S,4S)-4-Hydroxy-2,3,4,5-tetrahydrodipicolinate => 2,3,4,5-Tetrahydrodipicolinate. 2,3,4,5-Tetrahydrodipicolinate + NADP+ + H2O <=> (2S,4S)-4-Hydroxy-2,3,4,5-tetrahydrodipicolinate + NADPH + H+ (R04199, EC 1.17.1.8). Catalysed by 4-hydroxy-tetrahydrodipicolinate reductase: CFK41_11700.

[Other genes on the map]
* CFK41_02230: aspartate-semialdehyde dehydrogenase [K00133; EC 1.2.1.11]

This pathway is Monobactam biosynthesis - Brachybacterium ginsengisoli.
KEGG pathway bgg00261
Class: Metabolism > Biosynthesis of other secondary metabolites
